Organism: Orlajensenia leifsoniae. Proteins placed by automatic annotation (unreviewed entries).

Other members. Genes: pgsA (E4M00_04375, A0A4Y9R5E0), E4M00_04900 (A0A4Y9R6B8)

Pathway: phospholipid metabolism (lipid metabolism) in Orlajensenia leifsoniae.
